Pathway: Axon guidance - Suncus etruscus (white-toothed pygmy shrew)
KEGG pathway setr04360
Organism: Suncus etruscus (white-toothed pygmy shrew) (Eukaryotes > Animals > Mammals > Eulipotyphla)
The steps and any description are KEGG's general ones. This genome's genes are matched to them by orthology.
Class: Organismal Systems > Development and regeneration

## Interactions and regulation (reference wiring, genes placed by orthology)
  Key: -> activation, -| inhibition, => induced expression, =| repressed expression, --- binding, -+- dissociation, ..> indirect effect, -/- lost interaction, ... state change.
  NTNG1 --- LRRC4C
  NTN1 -> UNC5D group (UNC5D, UNC5A, UNC5B, UNC5C)
  NTNG2 --- LRRC4
  PTK2 -> FYN; SRC
  SRC -> RAC1/RAC2/RAC3; CDC42 group (CDC42, 125994825 [CDC42], 125998704 [CDC42], 126018299 [CDC42], 126024665 [CDC42], 126028736 [CDC42])
  CDC42 group -> PAK1 group (PAK1, PAK2, PAK3, PAK4, PAK5, PAK6, 126017532 [PAK1], 126022427 [PAK2]); ABLIM1/ABLIM2/ABLIM3
  RAC1/RAC2/RAC3 -> PAK1 group; ABLIM1/ABLIM2/ABLIM3
  FYN -> RAC1/RAC2/RAC3; CDC42 group
  FYN -| RHOA
  RHOA -> ROCK1/ROCK2
  NCK1 --- PAK1 group
  PLCG1/PLCG2 -> Calcium cation (indirect effect)
  Calcium cation -> PPP3CC group (PPP3CC, PPP3CA, PPP3CB, PPP3R2, PPP3R1, 126028224 [PPP3C])
  PPP3CC group -> NFATC2/NFATC3/NFATC4 (dephosphorylation)
  RGMA -> NEO1
  NEO1 -> PTK2
  NEO1 --- ARHGEF12
  PTK2 -> RHOA (indirect effect)
  ROCK1/ROCK2 -> MYL9/126003803 [MYL12]/126003804 [MYL12] (phosphorylation)
  PTK2 -> UNC5D group (phosphorylation)
  UNC5D group --- PTPN11/126002199 [PTPN11]
  SRC -> UNC5D group (phosphorylation)
  EFNA5 group (EFNA5, EFNA4, EFNA3, EFNA1, EFNA2) -> RASA1; FYN; EPHA1 group (EPHA1, EPHA2, EPHA3, EPHA4, EPHA5, EPHA6, EPHA7, EPHA8)
  EPHA1 group -> ABL1; RASA1; NGEF
  NGEF -> RHOA
  NGEF -| RAC1/RAC2/RAC3; CDC42 group
  RASA1 -| HRAS/KRAS/NRAS
  HRAS/KRAS/NRAS -> MAPK3/MAPK1 (indirect effect)
  ABL1 -> ENAH
  EFNB3/EFNB1/EFNB2 -> NCK2; EPHB1 group (EPHB1, EPHB2, EPHB3, EPHB4, EPHB6)
  EFNB3/EFNB1/EFNB2 --- RGS3
  RGS3 -| GNAI3/GNAI2/GNAI1
  NCK2 -> PTK2
  EPHB1 group -> ABL1; RASA1; NGEF
  CXCL12/126020631 [CXCL12] -> CXCR4
  CXCR4 -> GNAI3/GNAI2/GNAI1
  SLIT1 -> ROBO2; ROBO1
  ROBO1 -> SRGAP3/SRGAP2/SRGAP1; the complex of NCK2 + PAK1 group
  the complex of NCK2 + PAK1 group -> RAC1/RAC2/RAC3
  SRGAP3/SRGAP2/SRGAP1 -| CDC42 group
  ROBO2 -> SRGAP3/SRGAP2/SRGAP1; the complex of NCK2 + PAK1 group
  SLIT2 -> ROBO2; ROBO1
  ROBO3 -| ROBO1
  ABL1 -> ENAH; ROBO2; ROBO1 (phosphorylation)
  PAK1 group --- NCK2
  SEMA3D group (SEMA3D, SEMA3A, SEMA3E, SEMA3B, SEMA3F, SEMA3G, SEMA3C) -> NRP1
  L1CAM -> NRP1
  FES -> PLXNA1 group (PLXNA1, PLXNA3, PLXNA2, PLXNA4); DPYSL2 (phosphorylation)
  PLXNA1 group -> RAC1/RAC2/RAC3
  PLXNA1 group --- RND1; NRP1
  PAK1 group -> LIMK1/LIMK2 (phosphorylation)
  LIMK1/LIMK2 -| CFL2/CFL1 (phosphorylation)
  RND1 -| RHOA
  FYN -> PLXNA1 group; CDK5 (phosphorylation)
  CDK5 -> DPYSL2 (phosphorylation)
  RHOD -| RND1
  RHOD --- PLXNA1 group
  GSK3B -> DPYSL2 (phosphorylation)
  SEMA4D group (SEMA4D, SEMA4A, SEMA4B, SEMA4C, SEMA4F, SEMA4G) -> PLXNB3/PLXNB2/PLXNB1
  PLXNB3/PLXNB2/PLXNB1 -| RAC1/RAC2/RAC3; RRAS
  PLXNB3/PLXNB2/PLXNB1 --- MET; RND1; ARHGEF12
  RRAS -> RHOA
  RHOA -> RAF1 (indirect effect)
  ARHGEF12 -> RHOA
  RND1 -> RHOA
  SEMA7A -> PLXNC1; ITGB1
  ITGB1 -> PTK2 (indirect effect)
  PTK2 -> MAPK3/MAPK1 (indirect effect)
  SHH -> PTCH1; BOC
  PTCH1 -> SMO
  SMO -> PRKCA
  SMO -> Calcium cation (indirect effect)
  Calcium cation -> PRKCA
  PRKCA -> ILK (phosphorylation)
  BOC -> SMO
  SMO -> FYN/SRC (phosphorylation, indirect effect)
  WNT5A/WNT5B/126001866 [WNT5] -> FZD3; RYK
  RYK -> Calcium cation (indirect effect)
  Calcium cation -> CAMK2A group (CAMK2A, CAMK2D, CAMK2G, CAMK2B)
  FZD3 -> Calcium cation (indirect effect)
  WNT4 -> FZD3
  FZD3 -> PIK3CD group (PIK3CD, PIK3CB, PIK3CA, PIK3R1, PIK3R3, PIK3R2) (indirect effect)
  PIK3CD group -> PDPK1 (indirect effect)
  PDPK1 -> the complex of PRKCZ + PARD6B/PARD6G/PARD6A + PARD3 (indirect effect)
  the complex of PRKCZ + PARD6B/PARD6G/PARD6A + PARD3 -| GSK3B (phosphorylation)
  the complex of BMP7 + GDF7 -> the complex of BMPR1B + BMPR2
  the complex of BMPR1B + BMPR2 -> LIMK1
  LIMK1 -| CFL2/CFL1 (phosphorylation)
  TRPC1 group (TRPC1, TRPC3, TRPC4, TRPC5, TRPC6) -> BMPR2
  PPP3CC group -> SSH2/SSH3/SSH1
  SSH2/SSH3/SSH1 -> CFL2/CFL1 (dephosphorylation)
  PARD3 --- the complex of PRKCZ + PARD6B/PARD6G/PARD6A

## Genes
  WNT4 (126011761): protein Wnt-4 [K00408]
  126001866: LOW QUALITY PROTEIN: protein Wnt-5b-like [K00444]
  WNT5A (126013216): protein Wnt-5a [K00444]
  WNT5B (126022357): LOW QUALITY PROTEIN: protein Wnt-5b [K00444]
  PIK3CD (126011501): phosphatidylinositol 4,5-bisphosphate 3-kinase catalytic subunit delta isoform [K00922; EC 2.7.1.153]
  PIK3CB (126012035): phosphatidylinositol 4,5-bisphosphate 3-kinase catalytic subunit beta isoform [K00922; EC 2.7.1.153]
  PIK3CA (126012036): phosphatidylinositol 4,5-bisphosphate 3-kinase catalytic subunit alpha isoform [K00922; EC 2.7.1.153]
  PLCG1 (126017276): 1-phosphatidylinositol 4,5-bisphosphate phosphodiesterase gamma-1 isoform X1 [K01116; EC 3.1.4.11]
  CDK5 (126021881): cyclin-dependent kinase 5 [K02090; EC 2.7.11.22]
  FZD3 (126005800): frizzled-3 [K02329]
  PIK3R1 (126001552): LOW QUALITY PROTEIN: phosphatidylinositol 3-kinase regulatory subunit alpha [K02649]
  PIK3R3 (126011086): phosphatidylinositol 3-kinase regulatory subunit gamma isoform X1 [K02649]
  PIK3R2 (126030200): phosphatidylinositol 3-kinase regulatory subunit beta [K02649]
  PRKCA (126017297): protein kinase C alpha type [K02677; EC 2.7.11.13]
  HRAS (126019084): GTPase HRas [K02833]
  GSK3B (126026205): glycogen synthase kinase-3 beta isoform X1 [K03083; EC 2.7.11.26]
  CXCR4 (126009206): C-X-C chemokine receptor type 4 [K04189]
  PARD3 (126013353): partitioning defective 3 homolog isoform X1 [K04237]
  PPP3CC (126003300): serine/threonine-protein phosphatase 2B catalytic subunit gamma isoform [K04348; EC 3.1.3.16]
  PPP3CA (126027877): protein phosphatase 3 catalytic subunit alpha isoform X1 [K04348; EC 3.1.3.16]
  126028224: protein phosphatase 3 catalytic subunit alpha-like [K04348; EC 3.1.3.16]
  PPP3CB (126030882): serine/threonine-protein phosphatase 2B catalytic subunit beta isoform isoform X1 [K04348; EC 3.1.3.16]
  RASA1 (126001889): ras GTPase-activating protein 1 [K04352]
  RAF1 (125998044): RAF proto-oncogene serine/threonine-protein kinase isoform X1 [K04366; EC 2.7.11.1]
  MAPK3 (126029893): mitogen-activated protein kinase 3 [K04371; EC 2.7.11.24]
  MAPK1 (126033704): mitogen-activated protein kinase 1 [K04371; EC 2.7.11.24]
  RAC1 (126030488): ras-related C3 botulinum toxin substrate 1 isoform X1 [K04392]
  125994825: cell division control protein 42 homolog [K04393]
  125998704: cell division control protein 42 homolog [K04393]
  CDC42 (126011308): cell division control protein 42 homolog isoform X1 [K04393]
  126018299: cell division control protein 42 homolog [K04393]
  126024665: LOW QUALITY PROTEIN: cell division control protein 42 homolog [K04393]
  126028736: LOW QUALITY PROTEIN: cell division control protein 42 homolog [K04393]
  PAK1 (126013242): serine/threonine-protein kinase PAK 1 [K04409; EC 2.7.11.1]
  126017532: serine/threonine-protein kinase PAK 1-like [K04409; EC 2.7.11.1]
  PAK2 (126012201): serine/threonine-protein kinase PAK 2 [K04410; EC 2.7.11.1]
  126022427: serine/threonine-protein kinase PAK 2 [K04410; EC 2.7.11.1]
  RHOA (126014129): LOW QUALITY PROTEIN: transforming protein RhoA [K04513]
  ROCK1 (126003668): rho-associated protein kinase 1 [K04514; EC 2.7.11.39]
  CAMK2A (126006428): calcium/calmodulin-dependent protein kinase type II subunit alpha isoform X1 [K04515; EC 2.7.11.17]
  CAMK2D (126027880): calcium/calmodulin-dependent protein kinase type II subunit delta isoform X1 [K04515; EC 2.7.11.17]
  CAMK2G (126030871): calcium/calmodulin-dependent protein kinase type II subunit gamma isoform X1 [K04515; EC 2.7.11.17]
  CAMK2B (126031368): calcium/calmodulin-dependent protein kinase type II subunit beta isoform X1 [K04515; EC 2.7.11.17]
  GNAI3 (125997317): guanine nucleotide-binding protein G(i) subunit alpha-3 [K04630]
  GNAI2 (126014071): guanine nucleotide-binding protein G(i) subunit alpha-2 [K04630]
  GNAI1 (126022872): guanine nucleotide-binding protein G(i) subunit alpha-1 [K04630]
  BMPR2 (126008897): bone morphogenetic protein receptor type-2 [K04671; EC 2.7.11.30]
  TRPC1 (126026189): short transient receptor potential channel 1 isoform X1 [K04964]
  TRPC3 (126003705): short transient receptor potential channel 3 [K04966]
  TRPC4 (126016317): short transient receptor potential channel 4 [K04967]
  TRPC5 (125999497): short transient receptor potential channel 5 [K04968]
  TRPC6 (126016033): short transient receptor potential channel 6 [K04969]
  MET (126004843): hepatocyte growth factor receptor isoform X1 [K05099; EC 2.7.10.1]
  EPHA1 (126010507): ephrin type-A receptor 1 isoform X1 [K05102; EC 2.7.10.1]
  EPHA2 (126006516): ephrin type-A receptor 2 [K05103; EC 2.7.10.1]
  EPHA3 (126026016): LOW QUALITY PROTEIN: ephrin type-A receptor 3 [K05104; EC 2.7.10.1]
  EPHA4 (126001195): ephrin type-A receptor 4 [K05105; EC 2.7.10.1]
  EPHA5 (126032356): ephrin type-A receptor 5 isoform X1 [K05106; EC 2.7.10.1]
  EPHA6 (126025961): ephrin type-A receptor 6 [K05107; EC 2.7.10.1]
  EPHA7 (126006686): ephrin type-A receptor 7 isoform X1 [K05108; EC 2.7.10.1]
  EPHA8 (126011017): ephrin type-A receptor 8 isoform X1 [K05109; EC 2.7.10.1]
  EPHB1 (126012125): ephrin type-B receptor 1 [K05110; EC 2.7.10.1]
  EPHB2 (126011018): ephrin type-B receptor 2 [K05111; EC 2.7.10.1]
  EPHB3 (126012039): ephrin type-B receptor 3 [K05112; EC 2.7.10.1]
  EPHB4 (126029556): ephrin type-B receptor 4 [K05113; EC 2.7.10.1]
  EPHB6 (126012149): ephrin type-B receptor 6 [K05114; EC 2.7.10.1]
  RYK (126011846): tyrosine-protein kinase RYK [K05128; EC 2.7.10.1]
  EFNA5 (126001958): ephrin-A5 isoform X1 [K05462]
  EFNA4 (126020137): ephrin-A4 [K05462]
  EFNA3 (126020759): ephrin-A3 isoform X1 [K05462]
  EFNA1 (126020762): ephrin-A1 [K05462]
  EFNA2 (126029639): ephrin-A2 [K05462]
  EFNB3 (125998023): ephrin-B3 [K05463]
  EFNB1 (125999236): ephrin-B1 [K05463]
  EFNB2 (126015584): ephrin-B2 [K05463]
  FYN (126005876): tyrosine-protein kinase Fyn isoform X1 [K05703; EC 2.7.10.2]
  SRC (126017330): proto-oncogene tyrosine-protein kinase Src isoform X1 [K05704; EC 2.7.10.2]
  ITGB1 (126013943): integrin beta-1 [K05719]
  PTK2 (126009430): focal adhesion kinase 1 isoform X1 [K05725; EC 2.7.10.2]
  PAK3 (125999512): serine/threonine-protein kinase PAK 3 isoform X1 [K05733; EC 2.7.11.1]
  PAK4 (126027603): serine/threonine-protein kinase PAK 4 [K05734; EC 2.7.11.1]
  PAK6 (126024722): serine/threonine-protein kinase PAK 6 [K05735; EC 2.7.11.1]
  PAK5 (126018108): serine/threonine-protein kinase PAK 5 [K05736; EC 2.7.11.1]
  LIMK1 (126031287): LIM domain kinase 1 [K05743; EC 2.7.11.1]
  LIMK2 (126030738): LIM domain kinase 2 isoform X1 [K05744; EC 2.7.11.1]
  ENAH (126013376): protein enabled homolog isoform X1 [K05746]
  CFL2 (125998819): cofilin-2 [K05765]
  CFL1 (126018087): cofilin-1 [K05765]
  SSH2 (126005916): protein phosphatase Slingshot homolog 2 isoform X1 [K05766; EC 3.1.3.16, 3.1.3.48]
  SSH3 (126019032): protein phosphatase Slingshot homolog 3 [K05766; EC 3.1.3.16, 3.1.3.48]
  SSH1 (126031055): protein phosphatase Slingshot homolog 1 [K05766; EC 3.1.3.16, 3.1.3.48]
  PLCG2 (126027269): 1-phosphatidylinositol 4,5-bisphosphate phosphodiesterase gamma-2 [K05859; EC 3.1.4.11]
  PARD6B (126019150): partitioning defective 6 homolog beta [K06093]
  PARD6G (126020327): partitioning defective 6 homolog gamma [K06093]
  PARD6A (126027420): partitioning defective 6 homolog alpha isoform X1 [K06093]
  PTCH1 (126006690): patched 1 [K06225]
  SMO (126010768): smoothened [K06226]
  PPP3R2 (126012641): calcineurin subunit B type 2 [K06268]
  PPP3R1 (126024674): calcineurin subunit B type 1 [K06268]
  ILK (126018161): integrin-linked protein kinase [K06272; EC 2.7.11.1]
  PDPK1 (126001240): 3-phosphoinositide-dependent protein kinase 1 isoform X1 [K06276; EC 2.7.11.1]
  SEMA4D (126003371): semaphorin-4D isoform X1 [K06521]
  SEMA4A (126020701): semaphorin-4A [K06521]
  SEMA4B (126022924): semaphorin-4B [K06521]
  SEMA4C (126024417): semaphorin-4C isoform X1 [K06521]
  SEMA4F (126024716): semaphorin-4F [K06521]
  SEMA4G (126033813): semaphorin-4G [K06521]
  SEMA7A (126014561): semaphorin-7A [K06529]
  L1CAM (125999421): neural cell adhesion molecule L1 isoform X1 [K06550]
  PLXNC1 (126021972): plexin-C1 [K06572]
  ABL1 (126009522): tyrosine-protein kinase ABL1 isoform X1 [K06619; EC 2.7.10.2]
  NRP1 (126013948): neuropilin-1 isoform X1 [K06724]
  ROBO1 (126025693): roundabout, axon guidance receptor 1 [K06753]
  ROBO2 (126025695): roundabout homolog 2 [K06754]
  ROBO3 (126015475): roundabout, axon guidance receptor 3 [K06755]
  NEO1 (126014276): LOW QUALITY PROTEIN: neogenin [K06766]
  PLXNA1 (125998219): plexin A [K06820]
  PLXNA3 (125999074): plexin A [K06820]
  PLXNA2 (126003526): plexin A [K06820]
  PLXNA4 (126010119): plexin A [K06820]
  PLXNB3 (125999417): plexin B [K06821]
  PLXNB2 (126006198): plexin B [K06821]
  PLXNB1 (126014006): plexin B [K06821]
  SLIT1 (125994853): slit homolog 1 protein [K06838]
  SLIT2 (126032303): LOW QUALITY PROTEIN: slit homolog 2 protein [K06839]
  SEMA3D (126008282): semaphorin 3 [K06840]
  SEMA3A (126008330): semaphorin 3 [K06840]
  SEMA3E (126008346): semaphorin 3 [K06840]
  SEMA3B (126014032): semaphorin 3 [K06840]
  SEMA3F (126014120): semaphorin 3 [K06840]
  SEMA3G (126014135): semaphorin 3 [K06840]
  SEMA3C (126022838): semaphorin 3 [K06840]
  SEMA5A (126000771): semaphorin 5 [K06841]
  SEMA5B (126026172): semaphorin 5 [K06841]
  SEMA6A (126006108): semaphorin 6 [K06842]
  SEMA6D (126020879): semaphorin 6 [K06842]
  SEMA6B (126031022): semaphorin 6 [K06842]
  NTN1 (125998049): netrin-1 [K06843]
  NTN3 (126001242): netrin 3 [K06844]
  NTN4 (126021929): netrin 4 [K06845]
  SLIT3 (126010961): slit homolog 3 protein [K06850]
  126002199: LOW QUALITY PROTEIN: tyrosine-protein phosphatase non-receptor type 11-like [K07293; EC 3.1.3.48]
  PTPN11 (126031062): tyrosine-protein phosphatase non-receptor type 11 isoform X1 [K07293; EC 3.1.3.48]
  NCK1 (126012157): cytoplasmic protein NCK1 [K07365]
  ABLIM1 (125994902): actin-binding LIM protein [K07520]
  ABLIM2 (126020947): actin-binding LIM protein [K07520]
  ABLIM3 (126024723): actin-binding LIM protein [K07520]
  UNC5D (126006175): netrin receptor unc-5 [K07521]
  UNC5A (126011927): netrin receptor unc-5 [K07521]
  UNC5B (126030852): netrin receptor unc-5 [K07521]
  UNC5C (126032227): netrin receptor unc-5 [K07521]
  NTNG1 (125997277): netrin-G1 isoform X1 [K07522]
  LRRC4C (126017619): leucine-rich repeat-containing protein 4C [K07523]
  RGS3 (126009623): regulator of G-protein signalling 3 [K07524]
  NGEF (126002070): ephexin-1 isoform X1 [K07525]
  SRGAP3 (125998037): SLIT-ROBO Rho GTPase-activating protein 3 isoform X1 [K07526]
  SRGAP2 (126004518): SLIT-ROBO Rho GTPase-activating protein 2 isoform X1 [K07526]
  SRGAP1 (126021862): SLIT-ROBO Rho GTPase-activating protein 1 isoform X1 [K07526]
  FES (126022417): tyrosine-protein kinase Fes/Fps [K07527; EC 2.7.10.2]
  DPYSL2 (126003295): dihydropyrimidinase-related protein 2 [K07528]
  RHOD (126018791): Ras homolog gene family, member D [K07530]
  RND1 (126022625): Rho family GTPase 1 [K07531]
  ARHGEF12 (126015474): rho guanine nucleotide exchange factor 12 [K07532]
  KRAS (126022823): GTPase KRas isoform X1 [K07827]
  NRAS (125997372): GTPase NRas [K07828]
  RRAS (126027209): ras-related protein R-Ras [K07829]
  RAC2 (126006381): ras-related C3 botulinum toxin substrate 2 [K07860]
  RAC3 (126013731): ras-related C3 botulinum toxin substrate 3 [K07861]
  126020631: stromal cell-derived factor 1 [K10031]
  CXCL12 (126033750): stromal cell-derived factor 1 [K10031]
  SHH (126025482): sonic hedgehog protein [K11988]
  MYL9 (126017460): myosin regulatory light polypeptide 9 [K12755]
  126003803: myosin regulatory light chain 12B [K12757]
  126003804: myosin regulatory light polypeptide 9 [K12757]
  BMPR1B (126032324): bone morphogenetic protein receptor type-1B [K13578; EC 2.7.11.30]
  LRRC4 (126010952): leucine-rich repeat-containing protein 4 [K16351]
  NTNG2 (126009591): netrin-G2 [K16359]
  BMP7 (126013312): bone morphogenetic protein 7 [K16621]
  NFATC2 (126019129): nuclear factor of activated T-cells, cytoplasmic 2 [K17332]
  NFATC3 (126027342): nuclear factor of activated T-cells, cytoplasmic 3 isoform X1 [K17333]
  NFATC4 (126001031): nuclear factor of activated T-cells, cytoplasmic 4 isoform X1 [K17334]
  ROCK2 (126024093): rho-associated protein kinase 2 [K17388; EC 2.7.11.39]
  PRKCZ (126010949): protein kinase C zeta type [K18952; EC 2.7.11.13]
  NCK2 (126023985): cytoplasmic protein NCK2 [K19862]
  GDF7 (126024404): growth differentiation factor 7 [K20013]
  BOC (126026038): brother of CDO [K20020]
  RGMA (126022412): repulsive guidance molecule A [K23096]
